Protein homeostasis > ubiquitin-proteasome system > 26S proteasome > 19S regulatory particle > lid subcomplex > regulatory component RPN6
Arabidopsis thaliana, MapMan bin assignment (MapMan store resource 532)

Identifier: 19.2.5.2.2.3
Parent bin: Protein homeostasis > ubiquitin-proteasome system > 26S proteasome > 19S regulatory particle > lid subcomplex

Genes assigned to this bin (1):
- ATS9 (non-ATPase subunit 9)
